AGORA2 Lachnospiraceae nov ERR1022429: Glycine, serine, alanine, and threonine metabolism
Organism: Lachnospiraceae nov ERR1022429
12 reactions and 29 genes.
Reactions are grouped by the subsystem they have in other AGORA2 strains.

1. aspartate kinase, irreversible
   L-aspartate + ATP → 4-Phospho-L-aspartate + ADP  (cytoplasm)
   Genes: ERR1022429.contigs.RAST.CDS.3126 or ERR1022429.contigs.RAST.CDS.4312

2. aspartate-semialdehyde dehydrogenase, EC 1.2.1.11
   L-Aspartate 4-semialdehyde + NADP+ + phosphate ⇌ 4-Phospho-L-aspartate + H+ + NADPH  (cytoplasm)
   Genes: ERR1022429.contigs.RAST.CDS.2218

3. glycine-cleavage complex, EC 1.8.1.4
   Dihydrolipolprotein + NAD+ → H+ + Lipoylprotein + NADH  (cytoplasm)
   Genes: ERR1022429.contigs.RAST.CDS.4631 or (ERR1022429.contigs.RAST.CDS.2831 and ERR1022429.contigs.RAST.CDS.2830 and unknown gene)

4. glycine-cleavage complex, EC 1.4.4.2
   Glycine + H+ + Lipoylprotein → S-Aminomethyldihydrolipoylprotein + CO2  (cytoplasm)
   Genes: ERR1022429.contigs.RAST.CDS.2830 or ERR1022429.contigs.RAST.CDS.2831

5. homoserine dehydrogenase (NADH), EC 1.1.1.3
   L-homoserine + NAD+ ⇌ L-Aspartate 4-semialdehyde + H+ + NADH  (cytoplasm)
   Genes: ERR1022429.contigs.RAST.CDS.3125

6. homoserine dehydrogenase (NADPH), EC 1.1.1.3
   L-homoserine + NADP+ ⇌ L-Aspartate 4-semialdehyde + H+ + NADPH  (cytoplasm)
   Genes: ERR1022429.contigs.RAST.CDS.3125

7. 3-Phospho-D-glycerateNAD+ 2-oxidoreductase, EC 1.1.1.95
   3-Phospho-D-glycerate + NAD+ ⇌ 3-phosphonatooxypyruvate(3-) + H+ + NADH  (cytoplasm)
   Genes: ERR1022429.contigs.RAST.CDS.3504 or ERR1022429.contigs.RAST.CDS.1616 or ERR1022429.contigs.RAST.CDS.1620 or ERR1022429.contigs.RAST.CDS.4998 or ERR1022429.contigs.RAST.CDS.1503 or ERR1022429.contigs.RAST.CDS.1364 or ERR1022429.contigs.RAST.CDS.3641 or ERR1022429.contigs.RAST.CDS.2907 or ERR1022429.contigs.RAST.CDS.470 or ERR1022429.contigs.RAST.CDS.2686 or ERR1022429.contigs.RAST.CDS.2684 or ERR1022429.contigs.RAST.CDS.954 or ERR1022429.contigs.RAST.CDS.4967 or ERR1022429.contigs.RAST.CDS.3625 or ERR1022429.contigs.RAST.CDS.1670 or ERR1022429.contigs.RAST.CDS.3230

8. Phosphoserine Transaminase, EC 2.6.1.52
   3-phosphonatooxypyruvate(3-) + L-glutamate → 2-Oxoglutarate + O-Phospho-L-serine  (cytoplasm)
   Genes: ERR1022429.contigs.RAST.CDS.3229

9. d_Serine deaminase, EC 4.3.1.18
   D-serine → Ammonium + Pyruvate  (cytoplasm)
   Genes: ERR1022429.contigs.RAST.CDS.650

10. Threonine Synthase, EC 4.2.3.1
   H2O + O-phosphonato-L-homoserine(2-) → phosphate + L-threonine  (cytoplasm)
   Genes: ERR1022429.contigs.RAST.CDS.2195

11. Threonine Aldolase, EC 4.1.2.5
   L-threonine ⇌ Acetaldehyde + Glycine  (cytoplasm)
   Genes: ERR1022429.contigs.RAST.CDS.4159

12. L-Threonine Deaminase, EC 4.3.1.19
   L-threonine → 2-Oxobutanoate + Ammonium  (cytoplasm)
   Genes: ERR1022429.contigs.RAST.CDS.1210 or ERR1022429.contigs.RAST.CDS.1301

Genes: ERR1022429.contigs.RAST.CDS.2218, ERR1022429.contigs.RAST.CDS.3126, ERR1022429.contigs.RAST.CDS.4312, ERR1022429.contigs.RAST.CDS.2830, ERR1022429.contigs.RAST.CDS.2831, ERR1022429.contigs.RAST.CDS.4631, ERR1022429.contigs.RAST.CDS.3125, ERR1022429.contigs.RAST.CDS.3504, ERR1022429.contigs.RAST.CDS.1616, ERR1022429.contigs.RAST.CDS.1620, ERR1022429.contigs.RAST.CDS.4998, ERR1022429.contigs.RAST.CDS.1503, ERR1022429.contigs.RAST.CDS.1364, ERR1022429.contigs.RAST.CDS.3641, ERR1022429.contigs.RAST.CDS.2907, ERR1022429.contigs.RAST.CDS.470, ERR1022429.contigs.RAST.CDS.2686, ERR1022429.contigs.RAST.CDS.2684, ERR1022429.contigs.RAST.CDS.954, ERR1022429.contigs.RAST.CDS.4967, ERR1022429.contigs.RAST.CDS.3625, ERR1022429.contigs.RAST.CDS.1670, ERR1022429.contigs.RAST.CDS.3230, ERR1022429.contigs.RAST.CDS.3229, ERR1022429.contigs.RAST.CDS.650, ERR1022429.contigs.RAST.CDS.4159, ERR1022429.contigs.RAST.CDS.1210, ERR1022429.contigs.RAST.CDS.1301, ERR1022429.contigs.RAST.CDS.2195